CTP biosynthesis via salvage pathway in Paenibacillus elgii

Class: Pyrimidine metabolism. Proteins placed by automatic annotation (unreviewed entries).

Sub-pathway: CTP from cytidine
Step 1 of 3: uridine/cytidine kinase (EC 2.7.1.48). Genes: udk (AV654_14270, A0A163YRR9)
  cytidine + ATP = CMP + ADP + H(+) [RHEA:24674]
  uridine + ATP = UMP + ADP + H(+) [RHEA:16825]
